Pathway: Galactose metabolism - Lepeophtheirus salmonis (salmon louse)
KEGG pathway lsm00052
Organism: Lepeophtheirus salmonis (salmon louse) (Eukaryotes > Animals > other Arthropods > Crustaceans)
Genes are placed on KEGG's reference pathway by orthology. The organism may not use every step.
Class: Metabolism > Carbohydrate metabolism

## Galactose degradation, Leloir pathway, galactose => alpha-D-glucose-1P (module M00632, complete in this genome)
1. D-Galactose <=> alpha-D-Galactose (R10619, EC 5.1.3.3). Catalysed by aldose 1-epimerase: 121116466, 121120554, 121123200.
2. alpha-D-Galactose => alpha-D-Galactose 1-phosphate. ATP + alpha-D-Galactose <=> ADP + alpha-D-Galactose 1-phosphate (R01092, EC 2.7.1.6). Catalysed by galactokinase: 121118377.
3. alpha-D-Galactose 1-phosphate + UDP-glucose <=> UDP-alpha-D-galactose + D-Glucose 1-phosphate. UDP-glucose + alpha-D-Galactose 1-phosphate <=> D-Glucose 1-phosphate + UDP-alpha-D-galactose (R00955, EC 2.7.7.12). Catalysed by UDPglucose--hexose-1-phosphate uridylyltransferase: Galt (121128688).
4. UDP-alpha-D-galactose <=> UDP-glucose. UDP-glucose <=> UDP-alpha-D-galactose (R00291, EC 5.1.3.2). Catalysed by UDP-glucose 4-epimerase: Gale (121131684).

## Further reactions
D-Tagatose 6-phosphate <=> D-Tagatose 1,6-bisphosphate. D-Tagatose 6-phosphate + ATP <=> D-Tagatose 1,6-bisphosphate + ADP (R03236, EC 2.7.1.11). Catalysed by 6-phosphofructokinase 1: Pfk (121122451).
D-Tagatose 6-phosphate <=> D-Tagatose 1,6-bisphosphate. CTP + D-Tagatose 6-phosphate <=> CDP + D-Tagatose 1,6-bisphosphate (R03237, EC 2.7.1.11). Catalysed by 6-phosphofructokinase 1: Pfk.
D-Tagatose 6-phosphate <=> D-Tagatose 1,6-bisphosphate. UTP + D-Tagatose 6-phosphate <=> UDP + D-Tagatose 1,6-bisphosphate (R03238, EC 2.7.1.11). Catalysed by 6-phosphofructokinase 1: Pfk.
D-Tagatose 6-phosphate <=> D-Tagatose 1,6-bisphosphate. ITP + D-Tagatose 6-phosphate <=> IDP + D-Tagatose 1,6-bisphosphate (R03239, EC 2.7.1.11). Catalysed by 6-phosphofructokinase 1: Pfk.
UDP-alpha-D-galactose => Lactose. UDP-alpha-D-galactose + D-Glucose <=> UDP + Lactose (R00503, EC 2.4.1.22). Catalysed by beta-1,4-galactosyltransferase 1: 121120659, 121121588, 121121770; beta-1,4-galactosyltransferase 2: 121115130, 121116277.
Lactose => alpha-D-Glucose + D-Galactose. Lactose + H2O <=> alpha-D-Glucose + D-Galactose (R01678, EC 3.2.1.23). Catalysed by beta-galactosidase: Ect3 (121124303).
alpha-D-Glucose <=> alpha-D-Glucose 6-phosphate. ATP + alpha-D-Glucose <=> ADP + alpha-D-Glucose 6-phosphate (R01786, EC 2.7.1.1). Catalysed by hexokinase: 121113812, 121116916, 121126865, 121132337.
alpha-D-Glucose 6-phosphate <=> alpha-D-Glucose. alpha-D-Glucose 6-phosphate + H2O <=> alpha-D-Glucose + Orthophosphate (R01788, EC 3.1.3.9). Catalysed by glucose-6-phosphatase: 121131171.
Sucrose => D-Glucose + D-Fructose. Sucrose + H2O <=> D-Fructose + D-Glucose (R00801, EC 3.2.1.20). Catalysed by alpha-glucosidase: 121114630, 121132408.
D-Glucose 1-phosphate <=> UDP-glucose. UTP + D-Glucose 1-phosphate <=> Diphosphate + UDP-glucose (R00289, EC 2.7.7.9). Catalysed by UTP--glucose-1-phosphate uridylyltransferase: UGP (121124060).
D-Glucose 1-phosphate <=> alpha-D-Glucose 6-phosphate (R00959, EC 5.4.2.2). Catalysed by phosphoglucomutase: Pgm1 (121117711); phosphoglucomutase / phosphopentomutase: Pgm2a (121131942).

## Modules complete in this genome
Galactose degradation, Leloir pathway, galactose => alpha-D-glucose-1P (M00632)
UDP-Gal biosynthesis, Gal => UDP-Gal (M00554)
